Proteasomal Pup-dependent pathway in Streptomyces globosus

Class: Protein degradation. Proteins placed by automatic annotation (unreviewed entries).

Other members. Genes: pafA (C0216_21595, A0A344U478), prcA (C0216_21610, A0A344U481), prcB (C0216_21615, A0A344U482), pup (C0216_21625, A0A344U484)
